Polypeptide chain elongation in Naumovozyma castellii

Class: Protein biosynthesis. Proteins placed by automatic annotation (unreviewed entries).

Member. Genes: NCAS0A06310 (NCAS_0A06310, G0V6U3), NCAS0A08760 (NCAS_0A08760, G0V7I6)
  ATP + H2O = ADP + phosphate + H(+) [RHEA:13065]
Other members. Genes: NCAS0J00310 (NCAS_0J00310, G0VKH7)
